UDP-alpha-D-glucuronate biosynthesis in Thalassovita mangrovi

Class: Nucleotide-sugar biosynthesis. Proteins placed by automatic annotation (unreviewed entries).

Sub-pathway: UDP-alpha-D-glucuronate from UDP-alpha-D-glucose
Step 1 of 1: UDP-glucose 6-dehydrogenase (EC 1.1.1.22). Genes: GR167_11175 (A0A6L8LLH3)
  UDP-alpha-D-glucose + 2 NAD(+) + H2O = UDP-alpha-D-glucuronate + 2 NADH + 3 H(+) [RHEA:23596]
